# Solute transport > carrier-mediated transport > APC superfamily > potassium cation transporter (HAK/KUP/KT)

Organism: Aquilegia oxysepala
Source: MapMan bin assignment (PLAZA 5.0)

Genes assigned to this bin (15):
Aqoxy1G01432, Aqoxy3G00964, Aqoxy3G03032, Aqoxy3G03033, Aqoxy4G00491, Aqoxy4G02367, Aqoxy4G02467, Aqoxy5G00915, Aqoxy5G01892, Aqoxy5G03021, Aqoxy5G03718, Aqoxy5G03721, Aqoxy6G02813, Aqoxy7G00178, Aqoxy7G01413

Identifier: 24.2.3.11
Parent bin: Solute transport > carrier-mediated transport > APC superfamily
